L-lysine degradation via saccharopine pathway in Domibacillus iocasae

Class: Amino-acid degradation. Proteins placed by automatic annotation (unreviewed entries).

Sub-pathway: glutaryl-CoA from L-lysine
Step 6 of 6: dihydrolipoyllysine-residue succinyltransferase (EC 2.3.1.61). Genes: BA724_02630 (A0A1E7DRL3)
  N(6)-[(R)-dihydrolipoyl]-L-lysyl-[protein] + succinyl-CoA = N(6)-[(R)-S(8)-succinyldihydrolipoyl]-L-lysyl-[protein] + CoA [RHEA:15213]
